# Lipid metabolism > lipid degradation > phospholipase activities > phospholipase A2 activities > phospholipase A2 (pPLA2-II)

Organism: Lotus japonicus
Source: MapMan bin assignment (PLAZA 5.0)

Genes assigned to this bin (4):
Lj1g0014227 Lj1g0015601 Lj2g0000236 Lj5g0024104

Identifier: 5.7.2.2.3
Parent bin: Lipid metabolism > lipid degradation > phospholipase activities > phospholipase A2 activities
